# Tyrosine metabolism - Sulfurospirillum sp. 1612
KEGG pathway sulu00350
Organism: Sulfurospirillum sp. 1612 (Prokaryotes > Bacteria > Campylobacterota > Sulfurospirillum)
Genes are placed on KEGG's reference pathway by orthology. The organism may not use every step.
Only part of this genome's gene assignments is listed here.
Class: Metabolism > Amino acid metabolism

Reactions
* L-Tyrosine <=> 3-(4-Hydroxyphenyl)pyruvate. L-Tyrosine + 2-Oxoglutarate <=> 3-(4-Hydroxyphenyl)pyruvate + L-Glutamate (R00734, EC 2.6.1.1, 2.6.1.9). Catalysed by aspartate aminotransferase: SFB89_05945; histidinol-phosphate aminotransferase: hisC (SFB89_01945).
